Nucleotide metabolism > deoxynucleotides > biosynthesis > ribonucleoside-diphosphate reductase heterodimer > small subunit
Pisum sativum, MapMan bin assignment (PLAZA 5.0)

Identifier: 6.3.1.1.2
Parent bin: Nucleotide metabolism > deoxynucleotides > biosynthesis > ribonucleoside-diphosphate reductase heterodimer

Genes assigned to this bin (3):
- Psat4g030880
- Psat3g174720
- Psat1g140440
